IMP biosynthesis via de novo pathway in Pontibacillus marinus BH030004 = DSM 16465

Class: Purine metabolism. Proteins placed by automatic annotation (unreviewed entries).

Sub-pathway: IMP from 5-formamido-1-(5-phospho-D-ribosyl)imidazole-4-carboxamide
Step 1 of 1: IMP cyclohydrolase (EC 3.5.4.10); phosphoribosylaminoimidazolecarboxamide formyltransferase (EC 2.1.2.3). Genes: purH (N783_07320, A0A0A5HYJ6)
  IMP + H2O = 5-formamido-1-(5-phospho-D-ribosyl)imidazole-4-carboxamide [RHEA:18445]
  (6R)-10-formyltetrahydrofolate + 5-amino-1-(5-phospho-beta-D-ribosyl)imidazole-4-carboxamide = 5-formamido-1-(5-phospho-D-ribosyl)imidazole-4-carboxamide + (6S)-5,6,7,8-tetrahydrofolate [RHEA:22192]

Sub-pathway: N(1)-(5-phospho-D-ribosyl)glycinamide from 5-phospho-alpha-D-ribose 1-diphosphate
Step 1 of 2: amidophosphoribosyltransferase (EC 2.4.2.14). Genes: purF (N783_07305, A0A0A5G9G8)
  5-phospho-beta-D-ribosylamine + L-glutamate + diphosphate = 5-phospho-alpha-D-ribose 1-diphosphate + L-glutamine + H2O [RHEA:14905]
Step 2 of 2: phosphoribosylamine--glycine ligase (EC 6.3.4.13). Genes: purD (N783_07325, A0A0A5GBV5)
  5-phospho-beta-D-ribosylamine + glycine + ATP = N(1)-(5-phospho-beta-D-ribosyl)glycinamide + ADP + phosphate + H(+) [RHEA:17453]

Sub-pathway: N(2)-formyl-N(1)-(5-phospho-D-ribosyl)glycinamide from N(1)-(5-phospho-D-ribosyl)glycinamide (10-formyl THF route)
Step 1 of 1: phosphoribosylglycinamide formyltransferase 1 (EC 2.1.2.2). Genes: purN (N783_07315, A0A0A5G6D5)
  N(1)-(5-phospho-beta-D-ribosyl)glycinamide + (6R)-10-formyltetrahydrofolate = N(2)-formyl-N(1)-(5-phospho-beta-D-ribosyl)glycinamide + (6S)-5,6,7,8-tetrahydrofolate + H(+) [RHEA:15053]

Sub-pathway: 5-amino-1-(5-phospho-D-ribosyl)imidazole from N(2)-formyl-N(1)-(5-phospho-D-ribosyl)glycinamide
Step 1 of 2: phosphoribosylformylglycinamidine synthase (EC 6.3.5.3). Genes: purS (N783_07290, A0A0A5G6D0), purL (N783_07300, A0A0A5GBV1)
  N(2)-formyl-N(1)-(5-phospho-beta-D-ribosyl)glycinamide + L-glutamine + ATP + H2O = 2-formamido-N(1)-(5-O-phospho-beta-D-ribosyl)acetamidine + L-glutamate + ADP + phosphate + H(+) [RHEA:17129]
Step 1 of 2: phosphoribosylformylglycinamidine synthase (EC 6.3.5.3); glutaminase (EC 3.5.1.2). Genes: purQ (N783_07295, A0A0A5HYJ2)
  N(2)-formyl-N(1)-(5-phospho-beta-D-ribosyl)glycinamide + L-glutamine + ATP + H2O = 2-formamido-N(1)-(5-O-phospho-beta-D-ribosyl)acetamidine + L-glutamate + ADP + phosphate + H(+) [RHEA:17129]
  L-glutamine + H2O = L-glutamate + NH4(+) [RHEA:15889]
Step 2 of 2: phosphoribosylformylglycinamidine cyclo-ligase (EC 6.3.3.1). Genes: purM (N783_07310, A0A0A5GC51)
  2-formamido-N(1)-(5-O-phospho-beta-D-ribosyl)acetamidine + ATP = 5-amino-1-(5-phospho-beta-D-ribosyl)imidazole + ADP + phosphate + H(+) [RHEA:23032]

Sub-pathway: 5-amino-1-(5-phospho-D-ribosyl)imidazole-4-carboxylate from 5-amino-1-(5-phospho-D-ribosyl)imidazole (N5-CAIR route)
Step 1 of 2: 5-(carboxyamino)imidazole ribonucleotide synthase (EC 6.3.4.18). Genes: purK (N783_07280, A0A0A5G9G4)
  5-amino-1-(5-phospho-beta-D-ribosyl)imidazole + hydrogencarbonate + ATP = 5-carboxyamino-1-(5-phospho-D-ribosyl)imidazole + ADP + phosphate + 2 H(+) [RHEA:19317]
Step 2 of 2: 5-(carboxyamino)imidazole ribonucleotide mutase (EC 5.4.99.18). Genes: purE (N783_07275, A0A0A5GBU7)
  5-carboxyamino-1-(5-phospho-D-ribosyl)imidazole + H(+) = 5-amino-1-(5-phospho-D-ribosyl)imidazole-4-carboxylate [RHEA:13193]

Sub-pathway: 5-amino-1-(5-phospho-D-ribosyl)imidazole-4-carboxamide from 5-amino-1-(5-phospho-D-ribosyl)imidazole-4-carboxylate
Step 1 of 2: phosphoribosylaminoimidazolesuccinocarboxamide synthase (EC 6.3.2.6). Genes: purC (N783_07285, A0A0A5GC46)
  5-amino-1-(5-phospho-D-ribosyl)imidazole-4-carboxylate + L-aspartate + ATP = (2S)-2-[5-amino-1-(5-phospho-beta-D-ribosyl)imidazole-4-carboxamido]succinate + ADP + phosphate + 2 H(+) [RHEA:22628]
Step 2 of 2: adenylosuccinate lyase (EC 4.3.2.2). Genes: N783_07270 (A0A0A5HYI6)
  N(6)-(1,2-dicarboxyethyl)-AMP = fumarate + AMP [RHEA:16853]
  (2S)-2-[5-amino-1-(5-phospho-beta-D-ribosyl)imidazole-4-carboxamido]succinate = 5-amino-1-(5-phospho-beta-D-ribosyl)imidazole-4-carboxamide + fumarate [RHEA:23920]
